Organism: Psilopogon haemacephalus. Proteins placed by automatic annotation (unreviewed entries).

Sub-pathway: GDP-L-fucose from GDP-alpha-D-mannose
Step 1 of 2: GDP-mannose 4,6-dehydratase (EC 4.2.1.47). Genes: Gmds (PSIHAE_R08704, A0A7K9C7K3)
  GDP-alpha-D-mannose = GDP-4-dehydro-alpha-D-rhamnose + H2O [RHEA:23820]
Step 2 of 2: GDP-L-fucose synthase (EC 1.1.1.271). Genes: Tsta3 (PSIHAE_R10990, A0A7K9BNE4)
  GDP-beta-L-fucose + NADP(+) = GDP-4-dehydro-alpha-D-rhamnose + NADPH + H(+) [RHEA:18885]

Pathway: GDP-L-fucose biosynthesis via de novo pathway (nucleotide-sugar biosynthesis) in Psilopogon haemacephalus.
